Carbohydrate-active enzymes of one genome, by CAZy family (locus or protein name [GenBank protein]).
Glycoside Hydrolases (GH) in 56 proteins; GlycosylTransferases (GT) in 47 proteins; Carbohydrate Esterases (CE) in 6 proteins; Carbohydrate-Binding Modules (CBM) in 8 proteins

GH1
  D8Z72_05900 [QFH06547.1]
  D8Z72_04855 [QFH02298.1]
GH2
  D8Z72_03880 [QFH02132.1]
  D8Z72_23070 [QFH05521.1]
GH3
  D8Z72_08885 (BglX) [QFH03034.1]
  D8Z72_10580 [QFH03323.1]
GH4
  D8Z72_15905 [QFH04252.1]
  D8Z72_26520 [QFH06147.1]
  D8Z72_00325 [QFH01474.1]
GH8
  D8Z72_01455 [QFH01682.1]
GH13
  D8Z72_01205 [QFH01637.1]
  D8Z72_14375 (fragment) [QFH03982.1]
  D8Z72_25880 (TreC) [QFH06028.1]
  D8Z72_14370 (fragment) [QFH03981.1]
  D8Z72_17100 [QFH04467.1]
GH23
  D8Z72_11940 [QFH03566.1]
  D8Z72_25165 [QFH05901.1]
  D8Z72_04510 [QFH02234.1]
  D8Z72_06725 [QFH02632.1]
GH23+CBM50+CBM50
  D8Z72_24030 [QFH05692.1]
GH24
  D8Z72_19340 [QFH04851.1]
  D8Z72_17495 [QFH04537.1]
  D8Z72_10710 [QFH03346.1]
  D8Z72_06320 (fragment) [QFH02563.1]
  D8Z72_20770 [QFH05110.1]
  D8Z72_12475 [QFH03653.1]
  D8Z72_11125 [QFH03420.1]
  D8Z72_18730 [QFH04740.1]
  D8Z72_09160 [QFH03086.1]
  D8Z72_13985 [QFH03914.1]
  D8Z72_12830 [QFH03709.1]
  D8Z72_14905 [QFH04073.1]
GH25
  D8Z72_18420 [QFH04685.1]
GH31
  D8Z72_27860 [QFH06387.1]
  D8Z72_00775 [QFH01554.1]
GH32
  D8Z72_07700 [QFH02810.1]
GH37
  D8Z72_01520 [QFH01692.1]
GH63
  D8Z72_03860 [QFH02128.1]
GH65
  D8Z72_14335 [QFH03975.1]
GH73
  D8Z72_10445 (FlgJ) [QFH03296.1]
GH77
  D8Z72_02260 [QFH01834.1]
GH102
  D8Z72_05400 [QFH02395.1]
GH103
  D8Z72_05975 [QFH02501.1]
GH104
  D8Z72_11590 [QFH03504.1]
GH127
  D8Z72_01175 [QFH01631.1]
GH186
  D8Z72_10285 [QFH06590.1]
  D8Z72_13640 [QFH03853.1]
GHnc
  D8Z72_00555 [QFH01515.1]
  D8Z72_01210 [QFH01638.1]
  D8Z72_05175 [QFH02356.1]
  D8Z72_29405 [QFH06873.1]
  D8Z72_10525 (YceG) [QFH03312.1]
GT1
  D8Z72_09995 [QFH03222.1]
GT2
  D8Z72_10290 [QFH03266.1]
  D8Z72_08230 [QFH02911.1]
  D8Z72_18105 [QFH04627.1]
  D8Z72_18095 [QFH04625.1]
  D8Z72_09460 (PgaC) [QFH03138.1]
  D8Z72_00970 [QFH01592.1]
  D8Z72_18180 (WcaE) [QFH04642.1]
  D8Z72_01445 [QFH01680.1]
  D8Z72_18200 (WcaA) [QFH04646.1]
  D8Z72_01880 [QFH01760.1]
GT4
  D8Z72_18125 (WcaL) [QFH04631.1]
  D8Z72_00905 [QFH01579.1]
  D8Z72_18155 (WcaI) [QFH04637.1]
  D8Z72_00930 [QFH01584.1]
  D8Z72_18080 [QFH04623.1]
  D8Z72_28675 [QFH06756.1]
GT5
  D8Z72_02180 [QFH01819.1]
GT8
  D8Z72_00925 [QFH01583.1]
  D8Z72_00915 [QFH01581.1]
GT9
  D8Z72_00945 (RfaF) [QFH01587.1]
  D8Z72_00900 (RfaQ) [QFH01578.1]
  D8Z72_00940 (RfaC) [QFH01586.1]
GT19
  D8Z72_24180 [QFH05714.1]
GT20
  D8Z72_16780 [QFH04415.1]
GT26
  D8Z72_28310 [QFH06462.1]
GT28
  D8Z72_24625 (MurG) [QFH05802.1]
GT30
  D8Z72_00895 [QFH01577.1]
GT35
  D8Z72_02255 [QFH01833.1]
  D8Z72_02185 [QFH01820.1]
GT44
  D8Z72_04385 (fragment) [QFH02219.1]
  D8Z72_04390 [QFH02220.1]
  D8Z72_29095 [QFH06820.1]
GT51
  D8Z72_02375 [QFH01855.1]
  D8Z72_03200 [QFH02007.1]
  D8Z72_06925 [QFH02672.1]
  D8Z72_24335 [QFH05744.1]
GT56
  D8Z72_28320 [QFH06464.1]
GT83
  D8Z72_08215 [QFH02908.1]
GT119
  D8Z72_21630 (RodA) [QFH05253.1]
  D8Z72_24630 [QFH05803.1]
GT120
  D8Z72_28315 [QFH06463.1]
GT121
  D8Z72_00935 (RfaL) [QFH01585.1]
GTnc
  D8Z72_18190 (WcaC) [QFH04644.1]
  D8Z72_22030 [QFH05326.1]
  D8Z72_20640 [QFH05088.1]
  D8Z72_04405 [QFH02222.1]
CE4+GH153
  D8Z72_09465 (PgaB) [QFH03139.1]
CE8
  D8Z72_20890 [QFH05128.1]
CE9
  D8Z72_03580 (NagA) [QFH02076.1]
  D8Z72_21435 [QFH05224.1]
CE11
  D8Z72_24595 [QFH05796.1]
CEnc
  D8Z72_25625 [QFH05984.1]
CBM34+GH13
  D8Z72_22780 [QFH05466.1]
CBM48+GH13
  D8Z72_02170 [QFH01817.1]
  D8Z72_02165 [QFH01816.1]
CBM50
  D8Z72_06165 (LysM) [QFH02535.1]
  D8Z72_16580 (MepM) [QFH04378.1]
  D8Z72_05780 (NlpD) [QFH02468.1]
  D8Z72_05035 [QFH02332.1]

Together, these records describe Escherichia coli ERL06-2497.